A KEGG organism pathway
Organism: Acropora digitifera (stony coral) (Eukaryotes > Animals > other Eumetazoa > Cnidarians)
Projected from a reference pathway through KEGG orthologs, so not all of it need apply to this organism.

## Genes
107334363: proton-coupled folate transporter-like [K14613]
107334394: proton-coupled folate transporter-like [K14613]
107341074: proton-coupled folate transporter-like [K14613]
107348376: proton-coupled folate transporter-like [K14613]
107330112: 5-formyltetrahydrofolate cyclo-ligase-like [K01934; EC 6.3.3.2]
107335679: C-1-tetrahydrofolate synthase, cytoplasmic-like [K00288; EC 1.5.1.5, 3.5.4.9, 6.3.4.3]
107327049: methylenetetrahydrofolate reductase-like [K25004; EC 1.5.1.53]
107327252: multidrug resistance-associated protein 1-like [K05665; EC 7.6.2.3]
107335250: canalicular multispecific organic anion transporter 2-like [K05665; EC 7.6.2.3]
107343528: multidrug resistance-associated protein 1-like [K05665; EC 7.6.2.3]
107343530: multidrug resistance-associated protein 1-like [K05665; EC 7.6.2.3]
107332517: ATP-binding cassette sub-family G member 2-like [K05681]
107334136: ABC transporter G family member 26-like [K05681]
107330236: folylpolyglutamate synthase, mitochondrial-like [K01930; EC 6.3.2.17]
107337875: folylpolyglutamate synthase, mitochondrial-like [K01930; EC 6.3.2.17]
107336641: dihydrofolate reductase-like [K00287; EC 1.5.1.3]
107336012: serine hydroxymethyltransferase, mitochondrial-like [K00600; EC 2.1.2.1]
107345628: serine hydroxymethyltransferase, mitochondrial-like [K00600; EC 2.1.2.1]
107354396: thymidylate synthase-like [K00560; EC 2.1.1.45]
107330098: multidrug resistance-associated protein 4-like [K05673]
107331484: multidrug resistance-associated protein 4-like [K05673]
107339076: multidrug resistance-associated protein 4-like [K05673]
107341283: multidrug resistance-associated protein 4-like [K05673]
107341381: multidrug resistance-associated protein 4-like [K05673]
107342253: multidrug resistance-associated protein 4-like [K05673]
107342279: multidrug resistance-associated protein 4-like [K05673]
107342280: multidrug resistance-associated protein 4-like [K05673]
107342420: multidrug resistance-associated protein 4-like [K05673]
107342421: multidrug resistance-associated protein 4-like [K05673]
107342422: multidrug resistance-associated protein 4-like [K05673]
107342424: multidrug resistance-associated protein 4-like [K05673]
107342826: multidrug resistance-associated protein 4-like [K05673]
107345141: multidrug resistance-associated protein 4-like [K05673]
107349680: multidrug resistance-associated protein 4-like [K05673]
107350993: multidrug resistance-associated protein 4-like [K05673]
107352187: multidrug resistance-associated protein 4-like [K05673]
107352445: multidrug resistance-associated protein 4-like [K05673]
107355980: multidrug resistance-associated protein 4-like [K05673]
107357755: multidrug resistance-associated protein 4-like [K05673]
107357756: multidrug resistance-associated protein 4-like [K05673]
107357758: multidrug resistance-associated protein 4-like [K05673]
107349841: folate receptor alpha-like [K13649]
107340042: betaine--homocysteine S-methyltransferase 1-like [K00544; EC 2.1.1.5]
107342964: betaine--homocysteine S-methyltransferase 1-like [K00544; EC 2.1.1.5]
107332587: homocysteine S-methyltransferase YbgG-like [K00547; EC 2.1.1.10]
107340771: betaine--homocysteine S-methyltransferase 1-like [K00547; EC 2.1.1.10]
107337564: methionine synthase-like [K00548; EC 2.1.1.13]

This pathway is Folate transport and metabolism - Acropora digitifera (stony coral).
KEGG pathway adf04981
Class: Organismal Systems > Digestive system
